phytochelatins biosynthesis

Organism: Zea mays B97
Source: MaizeGDB_E2P2_B97 E2P2 pathway table (computationally predicted pathway/genome database)

Reactions in order:
1. a phytochelatin + glutathione => a phytochelatin + glycine (EC 2.3.2.15; 2.3.2.15-RXN)
   enzyme: glutathione gamma-glutamylcysteinyltransferase, encoded by Zm00018ab083120, Zm00018ab352160, Zm00018ab354540

Genes (3): Zm00018ab083120, Zm00018ab352160, Zm00018ab354540

Identifier: PWY-6745
Synonyms: biosynthesis of heavy metal-binding ligands
Pathway class: Detoxification
Evidence in the reference record: computational

Summary (from the reference record of this pathway):
Phytochelatins are oligomers of glutathione that function as metal chelators and are vital for heavy metal detoxification by organisms [PMID 19224399]. They are widely distributed among living organisms including fungi, algae, nematodes and higher plants. Phytochelatins are formed by the action of the enzyme phytochelatin synthase [PMID 21369921]. The enzyme mechanism has been studied in detail and it appears that the substrate is glutathione molecules with blocked thiol groups. Increase in the amount of heavy metals leads to glutathione being blocked, which in turn results in increased phytochelatin synthase activity in the cells [PMID 19067014, 19017114]. In higher plants the phytochelatins are transported to the vacuoles for the sequestering of metal ions away from proteins in the cytosol.
